Organism: Pedobacter cryotolerans. Proteins placed by automatic annotation (unreviewed entries).

Sub-pathway: FMN from riboflavin (ATP route)
Step 1 of 1: riboflavin kinase (EC 2.7.1.26); FAD synthase (EC 2.7.7.2). Genes: FA045_11565 (A0A4U1C2Y1)
  riboflavin + ATP = FMN + ADP + H(+) [RHEA:14357]
  FMN + ATP + H(+) = FAD + diphosphate [RHEA:17237]

Pathway: FMN biosynthesis (cofactor biosynthesis) in Pedobacter cryotolerans.
